1-deoxy-D-xylulose 5-phosphate biosynthesis in Fervidobacterium thailandense

Class: Metabolic intermediate biosynthesis. Proteins placed by automatic annotation (unreviewed entries).

Sub-pathway: 1-deoxy-D-xylulose 5-phosphate from D-glyceraldehyde 3-phosphate and pyruvate
Step 1 of 1: 1-deoxy-D-xylulose-5-phosphate synthase (EC 2.2.1.7). Genes: dxs (A4H02_00310, A0A1E3G5X2)
  D-glyceraldehyde 3-phosphate + pyruvate + H(+) = 1-deoxy-D-xylulose 5-phosphate + CO2 [RHEA:12605]
